CDP-diacylglycerol biosynthesis in Anaerofustis stercorihominis DSM 17244

Class: Phospholipid metabolism. Proteins placed by automatic annotation (unreviewed entries).

Sub-pathway: CDP-diacylglycerol from sn-glycerol 3-phosphate
Step 3 of 3: phosphatidate cytidylyltransferase (EC 2.7.7.41). Genes: cdsA (ANASTE_00267, B1C6C7)
  a 1,2-diacyl-sn-glycero-3-phosphate + CTP + H(+) = a CDP-1,2-diacyl-sn-glycerol + diphosphate [RHEA:16229]
